CRISPR-Cas system in Marichromatium purpuratum 984

Genome GCF_000224005.2 (Gammaproteobacteria); 15 of 46 orthologous groups present.

- Cas3, CRISPR-Cas type I system-associated endonuclease/helicase Cas3 (COG1203): MARPU_RS05925 (WP_005220810.1, 651 aa), MARPU_RS07295 (WP_005223764.1, 871 aa), MARPU_RS11085 (WP_005223182.1, 807 aa), MARPU_RS12660 (WP_005221614.1, 750 aa)
- Cas2, CRISPR/Cas system-associated endoribonuclease Cas2 (COG1343): MARPU_RS05910 (WP_005220805.1, 100 aa), MARPU_RS12630 (WP_005221626.1, 96 aa)
- Cas4, CRISPR/Cas system-associated exonuclease Cas4, RecB family (COG1468): MARPU_RS05920 (WP_232229504.1, 163 aa), MARPU_RS12640 (WP_005221622.1, 210 aa)
- Cas1, CRISPR-Cas system-associated integrase Cas1 (COG1518): MARPU_RS05915 (WP_005220807.1, 322 aa), MARPU_RS12635 (WP_005221624.1, 346 aa)
- Cas6, CRISPR/Cas system endoribonuclease Cas6, RAMP superfamily (COG1583): MARPU_RS05945 (WP_005220817.1, 244 aa)
- Cas5, CRISPR/Cas system-associated protein Cas5, RAMP superfamily (COG1688): MARPU_RS07275 (WP_005223768.1, 226 aa)
- Cas7, CRISPR-Cas system type I effector complex subunit Cas7,  RAMP superfamily (COG3649): MARPU_RS12645 (WP_005221620.1, 293 aa)
- Cas6e, CRISPR-Cas system endoribonuclease Cas6e, RAMP superfamily (COG5934): MARPU_RS07280 (WP_005223767.1, 388 aa)
- Cas8c, CRISPR-Cas system type I-C effector complex large subunit Cas8c (COG5941): MARPU_RS12650 (WP_005221618.1, 617 aa)
- Cas8e, CRISPR-Cas system type I-E effector complex large subunit Cas8e (COG5942): MARPU_RS07290 (WP_005223765.1, 505 aa)
- Cas8g1, CRISPR-Cas system type I-G effector complex large subunit Cas8g1 (COG5944): MARPU_RS11080 (WP_156929268.1, 254 aa)
- Csb1gr7, CRISPR-Cas system type I-G effector complex subunit Csb1, RAMP superfamily Cas7 group (COG5945): MARPU_RS11095 (WP_005223180.1, 365 aa)
- Csb5gr5, CRISPR-Cas system type I-G effector complex subunit Csb5, RAMP superfamily Cas5 group (COG5946): MARPU_RS11090 (WP_005223181.1, 423 aa)
- Csc2gr7, CRISPR-Cas system type I-D effector complex subunit Csc2, RAMP superfamily Cas7 group (COG5948): MARPU_RS05935 (WP_005220813.1, 327 aa)
- Cse2gr11, CRISPR-Cas system type I-E effector complex small subunit Cse2 (COG5949): MARPU_RS07285 (WP_043763279.1, 147 aa)
Not found in this genome: Csm5 (COG1332), Cmr4 (COG1336), Csm3 (COG1337), Cas10 (COG1353), Cmr1 (COG1367), Csm2 (COG1421), Csx1 (COG1517), Csm4 (COG1567), Cmr6 (COG1604), Cmr3 (COG1769), Cas7 (COG1857), Cas3 (COG2254), Cmr5 (COG3337), Csa3 (COG3415), Cas9 (COG3513), Csm6 (COG4006), Cas4 (COG4343), Cas6a (COG5551), Cas10d (COG5930), Cas12a (COG5931), Cas3f (COG5932), Cas5f (COG5933), Cas6f (COG5935), Cas7f (COG5936), Cas8a4 (COG5937), Cas8b1 (COG5938), Cas8b2 (COG5939), Cas8b3 (COG5940), Cas8f (COG5943), Csc1gr5 (COG5947), Csx10gr5 (COG5950)
